Organism: Cucumis sativus L.
Source: MapMan bin assignment (PLAZA 5.0)

Genes assigned to this bin (1):
- CsaV3_2G028440

MapMan bin: Protein homeostasis > proteolysis > metallopeptidase activities > M8-class metalloprotease (Leishmanolysin)
Identifier: 19.4.5.2
Parent bin: Protein homeostasis > proteolysis > metallopeptidase activities
